Organism: Brassica oleracea
Source: PlantRegMap
Method: promoter motif matches that lie in conserved elements or pass the FunTFBS conservation filter

Targets with a functional binding site (FunTFBS) (47):
LOC106340458, LOC106315279, LOC106330859, LOC106323810, LOC106343643, LOC106318772, LOC106293318, LOC106304649, LOC106340387, LOC106331898, LOC106340606, LOC106296012, LOC106334347, LOC106341082, LOC106319046, LOC106314155, LOC106338025, LOC106333655, LOC106325514, LOC106311192, LOC106320410, LOC106334964, LOC106294720, LOC106316805, LOC106307943,
LOC106340390, LOC106299312, LOC106298900, LOC106294719, LOC106325809, LOC106318823, LOC106316622, LOC106320369, LOC106305352, LOC106312134, LOC106296595, LOC106304679, LOC106315015, LOC106338087, LOC106318430, LOC106300066, LOC106335538, LOC106318853, LOC106331929, LOC106334834, LOC106311758, LOC106335304

Targets with a motif in a conserved element (354):
LOC106300724, LOC106336759, LOC106301254, LOC106336153, LOC106313344, LOC106298874, TRNAD-GUC, LOC106304964, LOC106338482, LOC106324607, LOC106293450, LOC106337144, LOC106340662, LOC106307501, LOC106316242, LOC106308806, LOC106329673, LOC106313017, LOC106312769, LOC106333351, LOC106329632, LOC106310140, LOC106331258, LOC106315980, LOC106317149,
LOC106306328, LOC106309452, LOC106302668, LOC106297114, LOC106332479, LOC106340264, LOC106335341, LOC106332891, TRNAA-CGC, LOC106312760, LOC106329298, LOC106310897, LOC106343854, LOC106311212, LOC106338197, LOC106311188, LOC106305244, LOC106337263, LOC106312026, LOC106322442, LOC106331000, LOC106326335, LOC106324486, LOC106304314, LOC106312580,
LOC106312443, LOC106322694, LOC106326734, LOC106304264, LOC106325184, LOC106314292, LOC106307546, LOC106332823, LOC106302154, LOC106306582, LOC106344025, LOC106334131, LOC106332282, LOC106340043, LOC106344592, LOC106318408, LOC106343322, LOC106305599, LOC106311089, LOC106332210, LOC106341020, LOC106317231, LOC106329040, LOC106315009, LOC106334169,
LOC106327760, LOC106331647, LOC106329866, LOC106319635, LOC106316267, LOC106323084, TRNAG-UCC, LOC106339302, LOC106317445, LOC106299830, LOC106344062, LOC106344026, LOC106304199, LOC106323093, TRNAR-UCU, LOC106339073, LOC106293583, LOC106333061, LOC106317356, LOC106293941, LOC106344355, LOC106333028, LOC106326171, LOC106324352, LOC106320347,
LOC106321249, LOC106340546, LOC106321136, LOC106317961, LOC106292684, LOC106316462, LOC106300625, LOC106343618, LOC106312722, LOC106330880, LOC106311498, LOC106305224, LOC106311614, LOC106292445, LOC106320417, LOC106300985, LOC106319484, LOC106306480, LOC106312976, LOC106301892, LOC106316620, LOC106313957, LOC106306607, LOC106311218, LOC106343605,
LOC106305040, LOC106336131, TRNAK-CUU, LOC106332696, LOC106339224, LOC106311871, LOC106294523, LOC106324656, LOC106304015, LOC106323694, LOC106325825, LOC106331349, LOC106344372, LOC106315488, LOC106304858, LOC106325041, LOC106305306, LOC106317731, LOC106295695, LOC106316934, LOC106340636, LOC106317587, LOC106326019, LOC106305941, TRNAT-CGU,
LOC106310657, LOC106295769, LOC106341168, LOC106302040, LOC106305499, LOC106307953, LOC106338465, LOC106328882, LOC106304394, LOC106336841, LOC106309756, LOC106324721, LOC106300832, LOC106311802, LOC106333557, LOC106331729, LOC106336016, LOC106333666, LOC106339047, LOC106332797, LOC106322924, LOC106308777, LOC106316075, LOC106340091, LOC106316218,
LOC106296690, LOC106341675, LOC106320447, LOC106316611, LOC106335336, LOC106306921, LOC106318357, LOC106312759, LOC106302031, LOC106316301, LOC106304166, LOC106312000, LOC106303268, LOC106309156, LOC106323004, LOC106312776, LOC106303302, LOC106335461, LOC106305538, LOC106299122, LOC106334225, LOC106344041, LOC106342383, LOC106316491, LOC106309095,
LOC106324485, LOC106313833, LOC106310412, LOC106325034, LOC106299040, LOC106337485, LOC106298804, LOC106325690, LOC106313251, LOC106305857, LOC106337419, LOC106340292, LOC106292707, LOC106315123, LOC106309803, LOC106341405, LOC106294977, LOC106322832, LOC106326965, LOC106311314, LOC106299306, LOC106328282, LOC106297584, LOC106333517, LOC106298873,
LOC106293459, LOC106340338, LOC106293297, LOC106309401, LOC106313176, LOC106327080, LOC106333758, LOC106334567, LOC106312164, LOC106299955, LOC106314109, LOC106336243, LOC106304648, LOC106301558, LOC106319021, LOC106298799, LOC106318440, LOC106327081, LOC106344594, LOC106331712, LOC106327163, LOC106309273, LOC106304538, LOC106325595, LOC106335455,
LOC106341243, LOC106335306, LOC106317839, LOC106293994, LOC106320982, LOC106317342, LOC106301778, LOC106333829, LOC106340516, LOC106297726, LOC106337610, LOC106315995, atp9, LOC106335404, LOC106332542, LOC106298694, LOC106336495, LOC106299943, LOC106337392, LOC106309179, LOC106303301, LOC106317940, LOC106312460, LOC106293948, TRNAC-GCA,
LOC106309769, LOC106313771, LOC106343416, LOC106298440, LOC106297237, LOC106309666, LOC106295021, LOC106325309, LOC106326766, LOC106293211, LOC106333119, LOC106295337, LOC106295869, LOC106327221, LOC106312550, LOC106313671, LOC106326050, LOC106316245, LOC106337660, LOC106294665, LOC106316734, LOC106343479, LOC106325249, LOC106293217, LOC106313307,
LOC106327583, LOC106339933, LOC106325844, LOC106304280, LOC106335279, LOC106303919, LOC106327295, TRNAF-GAA, LOC106306954, LOC106334877, LOC106298376, LOC106307888, LOC106336063, LOC106299119, LOC106340090, LOC106315603, LOC106301511, LOC106297379, TRNAQ-UUG, LOC106299161, LOC106343660, LOC106309859, LOC106310576, orf123, LOC106309526,
LOC106310735, LOC106334456, LOC106334264, LOC106325532, LOC106318267, LOC106311687, LOC106341040, LOC106335065, LOC106302316, LOC106311631, LOC106327922, LOC106315785, LOC106333872, LOC106332181, LOC106329516, LOC106306897, LOC106331416, LOC106331653, LOC106311331, LOC106297834, LOC106315788, LOC106329221, LOC106312910, LOC106315489, LOC106328253,
LOC106343987, LOC106292674, LOC106317443, LOC106309824

Regulon: LOC106332992 targets
Product: NAC domain-containing protein 101
